KDO(2)-lipid A biosynthesis in Sphingobium jiangsuense

Class: Glycolipid biosynthesis. Proteins placed by automatic annotation (unreviewed entries).

Other members. Genes: acpP (GGR43_003954, A0A7W6FS02)
